A KEGG organism pathway
Organism: Geotrypetes seraphini (Gaboon caecilian) (Eukaryotes > Animals > Amphibians > Gymnophiona)
Projected from a reference pathway through KEGG orthologs, so not all of it need apply to this organism.

Reaction sequence 1:
Step 1: 1-Phosphatidyl-D-myo-inositol => 1-Phosphatidyl-1D-myo-inositol 4-phosphate. ATP + 1-Phosphatidyl-D-myo-inositol <=> ADP + 1-Phosphatidyl-1D-myo-inositol 4-phosphate (R03361, EC 2.7.1.67). Catalysed by phosphatidylinositol 4-kinase A: PI4KA (117365781); phosphatidylinositol 4-kinase type 2: PI4K2A (117359940), PI4K2B (117362217); phosphatidylinositol 4-kinase B: PI4KB (117350170).
Step 2: 1-Phosphatidyl-1D-myo-inositol 4-phosphate => 1-Phosphatidyl-D-myo-inositol 4,5-bisphosphate. ATP + 1-Phosphatidyl-1D-myo-inositol 4-phosphate <=> ADP + 1-Phosphatidyl-D-myo-inositol 4,5-bisphosphate (R03469, EC 2.7.1.68). Catalysed by 1-phosphatidylinositol-4-phosphate 5-kinase: PIP5K1A (117349920), PIP5K1B (117350573), PIP5K1C (117365832); phosphatidylinositol-4-phosphate 5-kinase-like protein 1: PIP5KL1 (117368261).
Step 3: 1-Phosphatidyl-D-myo-inositol 4,5-bisphosphate => D-myo-Inositol 1,4,5-trisphosphate. 1-Phosphatidyl-D-myo-inositol 4,5-bisphosphate + H2O <=> D-myo-Inositol 1,4,5-trisphosphate + 1,2-Diacyl-sn-glycerol (R03435, EC 3.1.4.11). Catalysed by phosphatidylinositol phospholipase C, gamma-1: 117355378, PLCG1 (117369283); phosphatidylinositol phospholipase C, delta: PLCD3 (117347103), PLCD1 (117354359), PLCD4 (117360424); phosphatidylinositol phospholipase C, beta: PLCB1 (117357107), PLCB4 (117357108), PLCB2 (117364320), PLCB3 (117364437); phosphatidylinositol phospholipase C, gamma-2: PLCG2 (117359058); phosphatidylinositol phospholipase C, epsilon: PLCE1 (117359475); phosphatidylinositol phospholipase C, zeta: PLCZ1 (117364286); phosphatidylinositol phospholipase C, eta: PLCH2 (117349055), PLCH1 (117366330).
Step 4: D-myo-Inositol 1,4,5-trisphosphate => 1D-myo-Inositol 1,3,4,5-tetrakisphosphate. ATP + D-myo-Inositol 1,4,5-trisphosphate <=> ADP + 1D-myo-Inositol 1,3,4,5-tetrakisphosphate (R03433, EC 2.7.1.127). Catalysed by 1D-myo-inositol-triphosphate 3-kinase: ITPKB (117357116), ITPKA (117363325), 117365417.

Reaction sequence 2:
Step 1: 1D-myo-Inositol 1,3,4,5-tetrakisphosphate => 1D-myo-Inositol 1,3,4-trisphosphate. 1D-myo-Inositol 1,3,4,5-tetrakisphosphate + H2O <=> 1D-myo-Inositol 1,3,4-trisphosphate + Orthophosphate (R03430, EC 3.1.3.56). Catalysed by inositol polyphosphate 5-phosphatase INPP5A: INPP5A (117359397); inositol polyphosphate 5-phosphatase INPP5J/K: INPP5K (117349037), INPP5J (117366044).
Step 2: 1D-myo-Inositol 1,3,4-trisphosphate => D-myo-Inositol 3,4-bisphosphate. 1D-myo-Inositol 1,3,4-trisphosphate + H2O <=> D-myo-Inositol 3,4-bisphosphate + Orthophosphate (R03427, EC 3.1.3.57). Catalysed by inositol polyphosphate 1-phosphatase: 117358093, INPP1 (117360404).
Step 3: D-myo-Inositol 3,4-bisphosphate => 1D-myo-Inositol 3-phosphate. D-myo-Inositol 3,4-bisphosphate + H2O <=> 1D-myo-Inositol 3-phosphate + Orthophosphate (R04372, EC 3.1.3.66). Catalysed by inositol polyphosphate-4-phosphatase: INPP4B (117358212), INPP4A (117362633).
Step 4: 1D-myo-Inositol 3-phosphate => myo-Inositol. 1D-myo-Inositol 3-phosphate + H2O <=> myo-Inositol + Orthophosphate (R01187, EC 3.1.3.25). Catalysed by myo-inositol-1(or 4)-monophosphatase: IMPA2 (117355477), IMPA1 (117355974).

Reaction sequence 3:
Step 1: 1D-myo-Inositol 1,3,4-trisphosphate => 1D-myo-Inositol 1,3,4,6-tetrakisphosphate. ATP + 1D-myo-Inositol 1,3,4-trisphosphate <=> ADP + 1D-myo-Inositol 1,3,4,6-tetrakisphosphate (R03429, EC 2.7.1.159). Catalysed by inositol-1,3,4-trisphosphate 5/6-kinase / inositol-tetrakisphosphate 1-kinase: ITPK1 (117364055), 117365641.
Step 2: 1D-myo-Inositol 1,3,4,6-tetrakisphosphate => 1D-myo-Inositol 1,3,4,5,6-pentakisphosphate. ATP + 1D-myo-Inositol 1,3,4,6-tetrakisphosphate <=> ADP + 1D-myo-Inositol 1,3,4,5,6-pentakisphosphate (R03478, EC 2.7.1.140). Catalysed by inositol-polyphosphate multikinase: IPMK (117360040).
Step 3: 1D-myo-Inositol 1,3,4,5,6-pentakisphosphate => Phytic acid. Phytic acid + ADP <=> 1D-myo-Inositol 1,3,4,5,6-pentakisphosphate + ATP (R05202, EC 2.7.1.158). Catalysed by inositol-pentakisphosphate 2-kinase: IPPK (117351460).

Further reactions:
  1-Phosphatidyl-D-myo-inositol => Inositol 1-phosphate. 1-Phosphatidyl-D-myo-inositol + H2O <=> Inositol 1-phosphate + 1,2-Diacyl-sn-glycerol (R03332, EC 3.1.4.11, 4.6.1.13). Catalysed by phosphatidylinositol phospholipase C, gamma-1: 117355378, PLCG1; 1-phosphatidylinositol phosphodiesterase: 117360316, 117360317, 117360591, 117360796; phosphatidylinositol phospholipase C, delta: PLCD3, PLCD1, PLCD4; phosphatidylinositol phospholipase C, beta: PLCB1, PLCB4, PLCB2, PLCB3; phosphatidylinositol phospholipase C, gamma-2: PLCG2; phosphatidylinositol phospholipase C, epsilon: PLCE1; phosphatidylinositol phospholipase C, zeta: PLCZ1; phosphatidylinositol phospholipase C, eta: PLCH2, PLCH1.
  Inositol 1-phosphate => myo-Inositol. Inositol 1-phosphate + H2O <=> myo-Inositol + Orthophosphate (R01185, EC 3.1.3.25). Catalysed by myo-inositol-1(or 4)-monophosphatase: IMPA2, IMPA1.
  3-Oxopropanoate => Acetyl-CoA. 3-Oxopropanoate + CoA + NAD+ <=> Acetyl-CoA + CO2 + NADH + H+ (R00705, EC 1.2.1.18, 1.2.1.27). Catalysed by malonate-semialdehyde dehydrogenase (acetylating) / methylmalonate-semialdehyde dehydrogenase: ALDH6A1 (117363407).
  3-Oxopropanoate => Acetyl-CoA. 3-Oxopropanoate + CoA + NADP+ <=> Acetyl-CoA + CO2 + NADPH + H+ (R00706, EC 1.2.1.18). Catalysed by malonate-semialdehyde dehydrogenase (acetylating) / methylmalonate-semialdehyde dehydrogenase: ALDH6A1.
  Glycerone phosphate => D-Glyceraldehyde 3-phosphate. D-Glyceraldehyde 3-phosphate <=> Glycerone phosphate (R01015, EC 5.3.1.1). Catalysed by triosephosphate isomerase (TIM): TPI1 (117350144).
  myo-Inositol => D-Glucuronate. myo-Inositol + Oxygen <=> D-Glucuronate + H2O (R01184, EC 1.13.99.1). Catalysed by inositol oxygenase: MIOX (117366948).
  myo-Inositol => 1-Phosphatidyl-D-myo-inositol. CDP-diacylglycerol + myo-Inositol <=> CMP + 1-Phosphatidyl-D-myo-inositol (R01802, EC 2.7.8.11). Catalysed by CDP-diacylglycerol--inositol 3-phosphatidyltransferase: CDIPT (117360732).
  1-Phosphatidyl-D-myo-inositol => 1-Phosphatidyl-1D-myo-inositol 3-phosphate. ATP + 1-Phosphatidyl-D-myo-inositol <=> ADP + 1-Phosphatidyl-1D-myo-inositol 3-phosphate (R03362, EC 2.7.1.137, 2.7.1.154). Catalysed by phosphatidylinositol 3-kinase: PIK3C3 (117356052); phosphatidylinositol-4-phosphate 3-kinase: PIK3C2B (117347296), PIK3C2A (117352191), PIK3C2G (117363875).
  1-Phosphatidyl-1D-myo-inositol 3-phosphate => 1-Phosphatidyl-D-myo-inositol. 1-Phosphatidyl-1D-myo-inositol 3-phosphate + H2O <=> 1-Phosphatidyl-D-myo-inositol + Orthophosphate (R03363, EC 3.1.3.64, 3.1.3.67). Catalysed by myotubularin: MTM1 (117360288); phosphatidylinositol-3,4,5-trisphosphate 3-phosphatase and dual-specificity protein phosphatase PTEN: PTEN (117359067).
  Phosphatidylinositol-3,4,5-trisphosphate => 1-Phosphatidyl-D-myo-inositol 4,5-bisphosphate. Phosphatidylinositol-3,4,5-trisphosphate + H2O <=> 1-Phosphatidyl-D-myo-inositol 4,5-bisphosphate + Orthophosphate (R04513, EC 3.1.3.67). Catalysed by phosphatidylinositol-3,4,5-trisphosphate 3-phosphatase and dual-specificity protein phosphatase PTEN: PTEN.
  1-Phosphatidyl-D-myo-inositol 4,5-bisphosphate => 1-Phosphatidyl-1D-myo-inositol 4-phosphate. 1-Phosphatidyl-D-myo-inositol 4,5-bisphosphate + H2O <=> 1-Phosphatidyl-1D-myo-inositol 4-phosphate + Orthophosphate (R04404, EC 3.1.3.36). Catalysed by inositol polyphosphate 5-phosphatase INPP5B/F: OCRL (117360691), INPP5B (117364747); inositol polyphosphate 5-phosphatase INPP5E: INPP5E (117367530); synaptojanin: SYNJ2 (117357045), SYNJ1 (117362109).
  1-Phosphatidyl-1D-myo-inositol 4-phosphate => 1-Phosphatidyl-1D-myo-inositol 3,4-bisphosphate. ATP + 1-Phosphatidyl-1D-myo-inositol 4-phosphate <=> ADP + 1-Phosphatidyl-1D-myo-inositol 3,4-bisphosphate (R05795, EC 2.7.1.154). Catalysed by phosphatidylinositol-4-phosphate 3-kinase: PIK3C2B, PIK3C2A, PIK3C2G.
  1-Phosphatidyl-1D-myo-inositol 3,4-bisphosphate => 1-Phosphatidyl-1D-myo-inositol 3-phosphate. 1-Phosphatidyl-1D-myo-inositol 3,4-bisphosphate + H2O <=> 1-Phosphatidyl-1D-myo-inositol 3-phosphate + Orthophosphate (R07299, EC 3.1.3.66). Catalysed by inositol polyphosphate-4-phosphatase: INPP4B, INPP4A.
  1-Phosphatidyl-1D-myo-inositol 3-phosphate => 1-Phosphatidyl-1D-myo-inositol 3,5-bisphosphate. ATP + 1-Phosphatidyl-1D-myo-inositol 3-phosphate <=> ADP + 1-Phosphatidyl-1D-myo-inositol 3,5-bisphosphate (R05802, EC 2.7.1.150). Catalysed by 1-phosphatidylinositol-3-phosphate 5-kinase: PIKFYVE (117361584).
  1-Phosphatidyl-1D-myo-inositol 3,5-bisphosphate => 1-Phosphatidyl-1D-myo-inositol 5-phosphate. 1-Phosphatidyl-1D-myo-inositol 3,5-bisphosphate + H2O <=> 1-Phosphatidyl-1D-myo-inositol 5-phosphate + Orthophosphate (R10928, EC 3.1.3.95). Catalysed by myotubularin: MTM1; myotubularin-related protein 1/2: MTMR1 (117360287), MTMR2 (117363195); myotubularin-related protein 3/4: MTMR4 (117349011), MTMR3 (117365709); myotubularin-related protein 6/7/8: MTMR7 (117360454), MTMR8 (117360608), MTMR6 (117362632); myotubularin-related protein 14: MTMR14 (117351349).
  1-Phosphatidyl-1D-myo-inositol 5-phosphate => 1-Phosphatidyl-D-myo-inositol 4,5-bisphosphate. ATP + 1-Phosphatidyl-1D-myo-inositol 5-phosphate <=> ADP + 1-Phosphatidyl-D-myo-inositol 4,5-bisphosphate (R05803, EC 2.7.1.149). Catalysed by 1-phosphatidylinositol-5-phosphate 4-kinase: PIP4K2B (117347367), PIP4K2A (117354233), PIP4K2C (117357837).
  1-Phosphatidyl-D-myo-inositol 4,5-bisphosphate => Phosphatidylinositol-3,4,5-trisphosphate. ATP + 1-Phosphatidyl-D-myo-inositol 4,5-bisphosphate <=> ADP + Phosphatidylinositol-3,4,5-trisphosphate (R04545, EC 2.7.1.153). Catalysed by phosphatidylinositol-4,5-bisphosphate 3-kinase catalytic subunit alpha/beta/delta: PIK3CD (117349335), 117350584, PIK3CB (117366522), PIK3CA (117366656); phosphatidylinositol-4,5-bisphosphate 3-kinase catalytic subunit gamma: 117351099, PIK3CG (117366897).
  Phosphatidylinositol-3,4,5-trisphosphate => 1-Phosphatidyl-1D-myo-inositol 3,4-bisphosphate. Phosphatidylinositol-3,4,5-trisphosphate + H2O <=> 1-Phosphatidyl-1D-myo-inositol 3,4-bisphosphate + Orthophosphate (R09827, EC 3.1.3.36, 3.1.3.86). Catalysed by inositol polyphosphate 5-phosphatase INPP5B/F: OCRL, INPP5B; phosphatidylinositol-3,4,5-trisphosphate 5-phosphatase 1: INPP5D (117366876); phosphatidylinositol-3,4,5-trisphosphate 5-phosphatase 2: 117361421, INPPL1 (117362694); inositol polyphosphate 5-phosphatase INPP5E: INPP5E; synaptojanin: SYNJ2, SYNJ1.
  1-Phosphatidyl-1D-myo-inositol 3,5-bisphosphate => 1-Phosphatidyl-1D-myo-inositol 3-phosphate. 1-Phosphatidyl-1D-myo-inositol 3,5-bisphosphate + H2O <=> 1-Phosphatidyl-1D-myo-inositol 3-phosphate + Orthophosphate (R12124, EC 3.1.3.-). Catalysed by phosphatidylinositol 3,5-bisphosphate 5-phosphatase: FIG4 (117356628).
  1-Phosphatidyl-1D-myo-inositol 4-phosphate => 1-Phosphatidyl-D-myo-inositol. 1-Phosphatidyl-1D-myo-inositol 4-phosphate + H2O <=> 1-Phosphatidyl-D-myo-inositol + Orthophosphate (R11680, EC 3.1.3.-). Catalysed by phosphatidylinositol 4-phosphatase: SACM1L (117353811); phosphatidylinositol 4-phosphatase: INPP5F (117359765).
  D-myo-Inositol 1,4,5-trisphosphate => 1D-myo-Inositol 1,4-bisphosphate. D-myo-Inositol 1,4,5-trisphosphate + H2O <=> 1D-myo-Inositol 1,4-bisphosphate + Orthophosphate (R03394, EC 3.1.3.56). Catalysed by inositol polyphosphate 5-phosphatase INPP5A: INPP5A; inositol polyphosphate 5-phosphatase INPP5J/K: INPP5K, INPP5J.
  1D-myo-Inositol 1,4-bisphosphate => myo-Inositol 4-phosphate. 1D-myo-Inositol 1,4-bisphosphate + H2O <=> myo-Inositol 4-phosphate + Orthophosphate (R03393, EC 3.1.3.57). Catalysed by inositol polyphosphate 1-phosphatase: 117358093, INPP1.
  myo-Inositol 4-phosphate => myo-Inositol. myo-Inositol 4-phosphate + H2O <=> myo-Inositol + Orthophosphate (R01186, EC 3.1.3.25). Catalysed by myo-inositol-1(or 4)-monophosphatase: IMPA2, IMPA1.
  D-myo-Inositol 1,4,5-trisphosphate => 1D-myo-Inositol 1,4,5,6-tetrakisphosphate. ATP + D-myo-Inositol 1,4,5-trisphosphate <=> ADP + 1D-myo-Inositol 1,4,5,6-tetrakisphosphate (R05800, EC 2.7.1.151). Catalysed by inositol-polyphosphate multikinase: IPMK.
  1D-myo-Inositol 1,4,5,6-tetrakisphosphate => 1D-myo-Inositol 1,3,4,5,6-pentakisphosphate. ATP + 1D-myo-Inositol 1,4,5,6-tetrakisphosphate <=> ADP + 1D-myo-Inositol 1,3,4,5,6-pentakisphosphate (R05801, EC 2.7.1.151). Catalysed by inositol-polyphosphate multikinase: IPMK.
  1D-myo-Inositol 1,3,4,5-tetrakisphosphate => D-myo-Inositol 1,4,5-trisphosphate. 1D-myo-Inositol 1,3,4,5-tetrakisphosphate + H2O <=> D-myo-Inositol 1,4,5-trisphosphate + Orthophosphate (R03434, EC 3.1.3.62). Catalysed by multiple inositol-polyphosphate phosphatase / 2,3-bisphosphoglycerate 3-phosphatase: MINPP1 (117360124).
  1D-myo-Inositol 1,3,4-trisphosphate => 1D-myo-Inositol 1,3,4,5-tetrakisphosphate. ATP + 1D-myo-Inositol 1,3,4-trisphosphate <=> ADP + 1D-myo-Inositol 1,3,4,5-tetrakisphosphate (R03428, EC 2.7.1.159). Catalysed by inositol-1,3,4-trisphosphate 5/6-kinase / inositol-tetrakisphosphate 1-kinase: ITPK1, 117365641.
  Phytic acid => 1-Diphosinositol pentakisphosphate. ATP + Phytic acid <=> ADP + 1-Diphosinositol pentakisphosphate (R05799, EC 2.7.4.24). Catalysed by inositol-hexakisphosphate/diphosphoinositol-pentakisphosphate 1-kinase: PPIP5K1 (117348010), PPIP5K2 (117352608).
  1-Diphosinositol pentakisphosphate => 1D-myo-Inositol 1,5-bis(diphosphate) 2,3,4,6-tetrakisphosphate. ATP + 1-Diphosinositol pentakisphosphate <=> ADP + 1D-myo-Inositol 1,5-bis(diphosphate) 2,3,4,6-tetrakisphosphate (R10548, EC 2.7.4.21). Catalysed by inositol-hexakisphosphate 5-kinase: IP6K3 (117347079), IP6K2 (117351226), IP6K1 (117351317).
  Phytic acid => 5-PP-InsP5. ATP + Phytic acid <=> ADP + 5-PP-InsP5 (R09087, EC 2.7.4.21). Catalysed by inositol-hexakisphosphate 5-kinase: IP6K3, IP6K2, IP6K1.
  5-PP-InsP5 => 1D-myo-Inositol 1,5-bis(diphosphate) 2,3,4,6-tetrakisphosphate. ATP + 5-PP-InsP5 <=> ADP + 1D-myo-Inositol 1,5-bis(diphosphate) 2,3,4,6-tetrakisphosphate (R08964, EC 2.7.4.24). Catalysed by inositol-hexakisphosphate/diphosphoinositol-pentakisphosphate 1-kinase: PPIP5K1, PPIP5K2.
  D-myo-Inositol 1,3-bisphosphate => Inositol 1-phosphate. D-myo-Inositol 1,3-bisphosphate + H2O <=> Inositol 1-phosphate + Orthophosphate (R03330, EC 3.1.3.64). Catalysed by myotubularin: MTM1.
  1D-myo-Inositol 3,4,5,6-tetrakisphosphate <=> 1D-myo-Inositol 1,3,4,5,6-pentakisphosphate. ATP + 1D-myo-Inositol 3,4,5,6-tetrakisphosphate <=> ADP + 1D-myo-Inositol 1,3,4,5,6-pentakisphosphate (R03479, EC 2.7.1.134). Catalysed by inositol-1,3,4-trisphosphate 5/6-kinase / inositol-tetrakisphosphate 1-kinase: ITPK1, 117365641.
  D-Glucose 6-phosphate <=> 1D-myo-Inositol 3-phosphate (R07324, EC 5.5.1.4). Catalysed by myo-inositol-1-phosphate synthase: ISYNA1 (117365906).

Name of this pathway: Inositol phosphate metabolism - Geotrypetes seraphini (Gaboon caecilian)
KEGG pathway gsh00562
Class: Metabolism > Carbohydrate metabolism

Modules complete in this genome:
  Inositol phosphate metabolism, PI=> PIP2 => Ins(1,4,5)P3 => Ins(1,3,4,5)P4 (M00130)
  Inositol phosphate metabolism, Ins(1,3,4,5)P4 => Ins(1,3,4)P3 => myo-inositol (M00131)
  Inositol phosphate metabolism, Ins(1,3,4)P3 => phytate (M00132)
